# Protein biosynthesis > organelle machinery > mitochondrial ribosome > mitochondrial ribosome-associated proteins > ribosome biogenesis GTPase (SIN2)

Organism: Acer truncatum
Source: MapMan bin assignment (PLAZA 5.0)

Genes assigned to this bin (1):
- Atru.chr1.1133

Identifier: 17.7.1.3.3
Parent bin: Protein biosynthesis > organelle machinery > mitochondrial ribosome > mitochondrial ribosome-associated proteins
